EMBL GEMs Caulobacter henricii CB4: Alternate Carbon Metabolism
Organism: Caulobacter henricii CB4
80 reactions and 65 genes.
The model file names no subsystems; reactions are grouped by the subsystem or pathway that their identifiers have in BiGG, VMH, KEGG or MetaCyc, so a group may be only a fragment of its pathway.

1. 2-dehydro-D-gluconate reductase (NADH) (2DGLCNRx)
   H+ + NADH + 2-Dehydro-D-gluconate -> D-Gluconate + NAD+  (cytosol)
   Genes: WP_062147802.1

2. 5-dehydro-D-gluconate reductase (5DGLCNR), EC 1.1.1.69
   5-Dehydro-D-gluconate + H+ + NADPH <-> D-Gluconate + NADP+  (cytosol)
   Genes: WP_062143088.1 or WP_062146892.1

3. Gluconokinase (GNK), EC 2.7.1.12
   ATP + D-Gluconate -> 6-Phospho-D-gluconate + ADP + H+  (cytosol)

4. 2-dehydro-D-gluconate reductase (NADPH) (2DGLCNRy), EC 1.1.1.215
   H+ + NADPH + 2-Dehydro-D-gluconate -> D-Gluconate + NADP+  (cytosol)
   Genes: WP_062147802.1

5. Arabinose-5-phosphate isomerase (A5PISO), EC 5.3.1.13
   D-Ribulose 5-phosphate <-> D-Arabinose 5-phosphate  (cytosol)
   Genes: WP_062147261.1

6. N-acetylmuramate 6-phosphate hydrolase (ACM6PH), EC 4.2.1.126
   N-acetylmuramate 6-phosphate + H2O -> N-Acetyl-D-glucosamine 6-phosphate + D-Lactate  (cytosol)

7. N-acetylglucosamine-6-phosphate deacetylase (AGDC), EC 3.5.1.25
   N-Acetyl-D-glucosamine 6-phosphate + H2O -> Acetate + D-Glucosamine 6-phosphate  (cytosol)
   Genes: WP_062143634.1

8. Adenosine hydrolase (ADNUC), EC 3.2.2.8
   Adenosine + H2O -> Adenine + D-Ribose  (cytosol)
   Genes: WP_062144815.1

9. Ribokinase (RBK), EC 2.7.1.15
   ATP + D-Ribose -> ADP + H+ + Alpha-D-Ribose 5-phosphate  (cytosol)
   Genes: WP_062148240.1

10. Alcohol dehydrogenase (glycerol) (ALCD19), EC 1.1.1.72
   D-Glyceraldehyde + H+ + NADH <-> Glycerol + NAD+  (cytosol)
   Genes: WP_062145178.1

11. Glycerol kinase (GLYK), EC 2.7.1.30
   ATP + Glycerol -> ADP + Glycerol 3-phosphate + H+  (cytosol)
   Genes: WP_062146948.1

12. Glycerol-3-phosphate dehydrogenase (NADP) (G3PD2), EC 1.1.1.94
   Glycerol 3-phosphate + NADP+ <-> Dihydroxyacetone phosphate + H+ + NADPH  (cytosol)
   Genes: WP_062150447.1

13. Aldehyde dehydrogenase (acetaldehyde, NAD) (ALDD2x), EC 1.2.1.5
   Acetaldehyde + H2O + NAD+ -> Acetate + 2 H+ + NADH  (cytosol)
   Genes: WP_062144415.1 or WP_062146973.1 or WP_062149151.1

14. Allantoate amidohydrolase (ALLTAMH), EC 3.5.3.9
   Allantoate + 2 H+ + 2 H2O -> CO2 + 2 Ammonium + (-)-Ureidoglycolate  (cytosol)
   Genes: WP_062144848.1

15. Altronate hydrolase (ALTRH), EC 4.2.1.7
   D-Altronate -> 2-Dehydro-3-deoxy-D-gluconate + H2O  (cytosol)
   Genes: WP_062145988.1

16. 2-dehydro-3-deoxygluconokinase (DDGLK), EC 2.7.1.45
   2-Dehydro-3-deoxy-D-gluconate + ATP -> 2-Dehydro-3-deoxy-D-gluconate 6-phosphate + ADP + H+  (cytosol)
   Genes: WP_062146001.1 or WP_062147943.1

17. L-fucose isomerase (ARABDI), EC 5.3.1.3
   D Arabinose <-> D-Ribulose  (cytosol)
   Genes: WP_062142498.1

18. Butyraldehyde:ferredoxin oxidoreductase (BUTAFDOR)
   Butanal + H2O + Ferredoxin (oxidized form 4:2) <-> Butyrate (n-C4:0) + 3 H+ + Ferredoxin (reduced form 4:2)  (cytosol)

19. Pyruvate synthase (POR3b)
   2-Oxobutanoate + CoA + Ferredoxin (oxidized form 4:2) <-> CO2 + H+ + Propanoyl-CoA + Ferredoxin (reduced form 4:2)  (cytosol)

20. 3-methyl-2-oxopentanoate dehydrogenase (ferredoxin) (VOR3b)
   (S)-3-Methyl-2-oxopentanoate + CoA + Ferredoxin (oxidized form 4:2) <-> CO2 + H+ + 2-Methylbutanoyl-CoA + Ferredoxin (reduced form 4:2)  (cytosol)

21. Propanoyl-CoA: succinate CoA-transferase (PPCSCT), EC 2.8.3.1
   Propanoyl-CoA + Succinate -> Propionate (n-C3:0) + Succinyl-CoA  (cytosol)

22. Acetate-CoA ligase (ADP-forming) (ACCOAL), EC 6.2.1.13
   ATP + CoA + Propionate (n-C3:0) -> ADP + Phosphate + Propanoyl-CoA  (cytosol)
   Genes: WP_062151803.1

23. Methylmalonyl-CoA mutase (MMM)
   Succinyl-CoA -> (S)-Methylmalonyl-CoA  (cytosol)
   Genes: WP_062151204.1

24. Methylmalonyl-CoA decarboxylase (MMCD), EC 4.1.1.9
   H+ + (S)-Methylmalonyl-CoA -> CO2 + Propanoyl-CoA  (cytosol)

25. Methylmalonyl-CoA epimerase (MME), EC 5.1.99.1
   (R)-Methylmalonyl-CoA <-> (S)-Methylmalonyl-CoA  (cytosol)
   Genes: WP_062146373.1 or WP_062146426.1

26. Methylmalonyl-CoA mutase (MMM2), EC 5.4.99.2
   Succinyl-CoA -> (R)-Methylmalonyl-CoA  (cytosol)
   Genes: WP_062151204.1 or (WP_062145277.1 and WP_062145278.1)

27. 3,5-cyclic-nucleotide phosphodiesterase (CDGUNPD)
   H2O + Cyclic diguanosine monophosphate -> H+ + 5-Phosphoguanylyl(3->5)guanosine  (cytosol)
   Genes: WP_062144163.1 or WP_062145716.1 or WP_062146460.1 or WP_062148125.1 or WP_084746187.1

28. Cytidine hydrolase (CYTDH), EC 3.2.2.8
   Cytidine + H2O -> Cytosine + D-Ribose  (cytosol)
   Genes: WP_062144815.1

29. 2,4-dihydroxyhept-2-ene-1,7-dioic acid aldolase (DHEDAA), EC 4.1.2.52
   2,4-Dihydroxyhept-2-enedioate -> Pyruvate + Succinic semialdehyde  (cytosol)

30. 2-dehydro-3-deoxy-6-phosphogalactonate aldolase (DDPGALA), EC 4.1.2.55
   2-Dehydro-3-deoxy-D-galactonate 6-phosphate <-> Glyceraldehyde 3-phosphate + Pyruvate  (cytosol)
   Genes: WP_062148412.1

31. D(-)-tartrate dehydratase (DTARTD), EC 4.2.1.81
   D-tartrate -> H2O + Oxaloacetate  (cytosol)
   Genes: WP_062149169.1

32. Formyl-CoA Transferase (FORCT), EC 2.8.3.16
   Formyl-CoA + Oxalate <-> Formate + Oxalyl-CoA  (cytosol)
   Genes: WP_062142703.1 or WP_062145373.1

33. Galactonate dehydratase (GALCTND), EC 4.2.1.6
   D-Galactonate -> 2-Dehydro-3-deoxy-D-galactonate + H2O  (cytosol)
   Genes: WP_062146067.1 or WP_062148412.1

34. 2-dehydro-3-deoxygalactonokinase (DDGALK), EC 2.7.1.58
   2-Dehydro-3-deoxy-D-galactonate + ATP -> 2-Dehydro-3-deoxy-D-galactonate 6-phosphate + ADP + H+  (cytosol)
   Genes: WP_062148409.1

35. A-galactosidase (melibiose) (GALS3), EC 3.2.1.22
   H2O + Melibiose -> D-Galactose + D-Glucose  (cytosol)
   Genes: WP_062151371.1

36. Galactokinase (GALKr), EC 2.7.1.6
   ATP + D-Galactose <-> ADP + Alpha-D-Galactose 1-phosphate + H+  (cytosol)

37. UDPglucose--hexose-1-phosphate uridylyltransferase (UGLT), EC 2.7.7.12
   Alpha-D-Galactose 1-phosphate + UDPglucose <-> D-Glucose 1-phosphate + UDPgalactose  (cytosol)

38. Phosphoglucomutase (PGMT), EC 5.4.2.5
   D-Glucose 1-phosphate <-> D-Glucose 6-phosphate  (cytosol)
   Genes: WP_062147658.1 or WP_062150311.1

39. UDPglucose 4-epimerase (UDPG4E), EC 5.1.3.2
   UDPglucose <-> UDPgalactose  (cytosol)
   Genes: WP_062143042.1 or WP_062150072.1 or WP_062150289.1

40. Glucuronate isomerase (D-glucuronate) (GUI1), EC 5.3.1.12
   D-Glucuronate <-> D-Fructuronate  (cytosol)
   Genes: WP_062145992.1

41. Mannonate oxidoreductase (MANAO), EC 1.1.1.57
   D-Mannonate + NAD+ <-> D-Fructuronate + H+ + NADH  (cytosol)
   Genes: WP_062145986.1

42. Glucuronate isomerase (D-galacturonate) (GUI2), EC 5.3.1.12
   D-Galacturonate <-> D-Tagaturonate  (cytosol)
   Genes: WP_062145992.1

43. Tagaturonate reductase (TAGURr), EC 1.1.1.58
   D-Altronate + NAD+ <-> H+ + NADH + D-Tagaturonate  (cytosol)

44. Hydroxypyruvate reductase (NADH) (HPYRRx), EC 1.1.1.81
   H+ + Hydroxypyruvate + NADH -> (R)-Glycerate + NAD+  (cytosol)
   Genes: WP_062147802.1 or WP_062149355.1 or WP_062150994.1

45. Hydroxypyruvate reductase (NADPH) (HPYRRy), EC 1.1.1.81
   H+ + Hydroxypyruvate + NADPH -> (R)-Glycerate + NADP+  (cytosol)
   Genes: WP_062147802.1

46. B-galactosidase (LACZ), EC 3.2.1.23
   H2O + Lactose -> D-Galactose + D-Glucose  (cytosol)
   Genes: WP_062145070.1

47. B-galactosidase (LACZpp), EC 3.2.1.23
   H2O + Lactose -> D-Galactose + D-Glucose  (periplasm)
   Genes: WP_062145070.1

48. Lactaldehyde dehydrogenase (LCADi), EC 1.2.1.22
   H2O + L-Lactaldehyde + NAD+ -> 2 H+ + L-Lactate + NADH  (cytosol)
   Genes: WP_062145178.1

49. Malate decarboxylating oxidoreductase (decarboxylating) (MALDDH), EC 1.1.1.83
   D-Malate + NAD+ -> CO2 + NADH + Pyruvate  (cytosol)

50. 2-methylcitrate dehydratase (MCITD), EC 4.2.1.79
   2-Methylcitrate -> Cis-2-Methylaconitate + H2O  (cytosol)

51. 2-methylisocitrate dehydratase (MICITDr), EC 4.2.1.99
   Cis-2-Methylaconitate + H2O <-> Methylisocitrate  (cytosol)
   Genes: WP_062150749.1

52. Maltodextrin glucosidase (maltoheptaose) (MLTG5), EC 3.2.1.20
   H2O + Maltoheptaose -> D-Glucose + Maltohexaose  (cytosol)
   Genes: WP_062145458.1 or WP_062151371.1

53. Maltodextrin glucosidase (maltohexaose) (MLTG4), EC 3.2.1.20
   H2O + Maltohexaose -> D-Glucose + Maltopentaose  (cytosol)
   Genes: WP_062145458.1 or WP_062151371.1

54. Maltodextrin glucosidase (maltopentaose) (MLTG3), EC 3.2.1.74
   H2O + Maltopentaose -> D-Glucose + Maltotetraose  (cytosol)
   Genes: WP_062145458.1 or WP_062151371.1

55. Maltodextrin glucosidase (maltotetraose) (MLTG2)
   H2O + Maltotetraose -> D-Glucose + Maltotriose  (cytosol)
   Genes: WP_062145458.1 or WP_062151371.1

56. Maltodextrin glucosidase (maltotriose) (MLTG1), EC 3.2.1.20
   H2O + Maltotriose -> D-Glucose + Maltose  (cytosol)
   Genes: WP_062145458.1 or WP_062151371.1

57. Maltose trehalose isomerase (MTI), EC 5.4.99.16
   Trehalose <-> Maltose  (cytosol)
   Genes: WP_084745805.1

58. D-mannonate hydrolyase (MNNH), EC 4.2.1.8
   D-Mannonate -> 2-Dehydro-3-deoxy-D-gluconate + H2O  (cytosol)

59. Phenylacetate-CoA ligase (PACCOAL), EC 6.2.1.30
   ATP + CoA + Phenylacetic acid -> AMP + Phenylacetyl-CoA + Diphosphate  (cytosol)

60. Ring 1,2-phenylacetyl-CoA epoxidase (NADPH) (PACCOAE)
   H+ + NADPH + O2 + Phenylacetyl-CoA -> H2O + NADP+ + Ring 1,2-epoxyphenylacetyl-CoA  (cytosol)

61. Ring 1,2-epoxyphenylacetyl-CoA isomerase (oxepin-CoA forming) (REPHACCOAI)
   Ring 1,2-epoxyphenylacetyl-CoA <-> 2-oxepin-2(3H)-ylideneacetyl-CoA  (cytosol)
   Genes: WP_062143366.1 or WP_062146514.1

62. Oxepin-CoA hydrolase/ 3-oxo-5,6-dehydrosuberyl-CoA semialdehyde dehydrogenase (NADP+) (OXCOAHDH)
   2-oxepin-2(3H)-ylideneacetyl-CoA + 2 H2O + NADP+ -> 3-oxo-5,6-dehydrosuberyl-CoA + 2 H+ + NADPH  (cytosol)
   Genes: WP_062143891.1

63. 3-oxo-5,6-dehydrosuberyl-CoA thiolase (OXDHCOAT), EC 2.3.1.223
   3-oxo-5,6-dehydrosuberyl-CoA + CoA -> 2,3-dehydroadipyl-CoA + Acetyl-CoA  (cytosol)
   Genes: (WP_062143366.1 and WP_062147157.1) or (WP_062146514.1 and WP_062147157.1)

64. 2,3-dehydroadipyl-CoA hydratase (DHACOAH), EC 4.2.1.17
   2,3-dehydroadipyl-CoA + H2O <-> (3S)-3-Hydroxyadipyl-CoA  (cytosol)
   Genes: WP_062143995.1

65. 3-hydroxyadipyl-CoA dehydrogenase (NAD+) (HADPCOADH3), EC 1.1.1.35
   (3S)-3-Hydroxyadipyl-CoA + NAD+ <-> H+ + NADH + 3-Oxoadipyl-CoA  (cytosol)

66. Phosphoglycolate phosphatase (PGLYCP), EC 3.1.3.18
   2-Phosphoglycolate + H2O -> Glycolate + Phosphate  (cytosol)
   Genes: WP_062145399.1 or WP_062147658.1 or WP_062151418.1

67. Phosphomannomutase (PMANM), EC 5.4.2.8
   D-Mannose 1-phosphate <-> D-Mannose 6-phosphate  (cytosol)
   Genes: WP_062147265.1

68. Mannose-6-phosphate isomerase (MAN6PI), EC 5.3.1.8
   D-Mannose 6-phosphate <-> D-Fructose 6-phosphate  (cytosol)
   Genes: WP_062150554.1

69. Sucrose hydrolyzing enzyme (SUCR), EC 3.2.1.48
   H2O + Sucrose -> D-Fructose + D-Glucose  (cytosol)
   Genes: WP_062145458.1

70. Hexokinase (D-fructose:ATP) (HEX7), EC 2.7.1.4
   ATP + D-Fructose -> ADP + D-Fructose 6-phosphate + H+  (cytosol)
   Genes: WP_062145729.1 or WP_062147009.1

71. Taurine dioxygenase (TAUDO), EC 1.14.11.17
   2-Oxoglutarate + O2 + Taurine -> Aminoacetaldehyde + CO2 + H+ + Sulfite + Succinate  (cytosol)
   Genes: WP_062148195.1

72. Trehalose-6-phosphate hydrolase (TRE6PH), EC 3.2.1.93
   H2O + Alpha,alpha'-Trehalose 6-phosphate -> D-Glucose 6-phosphate + D-Glucose  (cytosol)
   Genes: WP_062145458.1 or WP_084745919.1

73. Alpha,alpha-trehalase (periplasm) (TREHpp), EC 3.2.1.28
   H2O + Trehalose -> 2 D-Glucose  (periplasm)

74. Uridine hydrolase (URIH), EC 3.2.2.3
   H2O + Uridine -> D-Ribose + Uracil  (cytosol)
   Genes: WP_062144815.1

75. Xylose isomerase (XYLI1), EC 5.3.1.5
   D-Xylose <-> D-Xylulose  (cytosol)

76. Xylulokinase (XYLK), EC 2.7.1.17
   ATP + D-Xylulose -> ADP + H+ + D-Xylulose 5-phosphate  (cytosol)

77. Gamma-glutamyl-gamma aminobutyric acid dehydrogenase (GGGABADr), EC 1.2.1.-
   Gamma-glutamyl-gamma-butyraldehyde + H2O + NADP+ <-> Gamma-glutamyl-gamma aminobutyric acid + 2 H+ + NADPH  (cytosol)

78. Gamma-glutamyl-gamma-aminobutyric acid hydrolase (GGGABAH), EC 3.5.1.94
   Gamma-glutamyl-gamma aminobutyric acid + H2O -> 4-Aminobutanoate + L-Glutamate  (cytosol)
   Genes: WP_062149127.1

79. Gamma glutamyl putrescine synthase (GGPTRCS), EC 6.3.1.11
   ATP + L-Glutamate + Putrescine -> ADP + Gamma-glutamyl-putrescine + H+ + Phosphate  (cytosol)
   Genes: WP_062149143.1

80. Gamma glutamyl putrescine oxidase (GGPTRCO)
   Gamma-glutamyl-putrescine + H2O + O2 -> Gamma-glutamyl-gamma-butyraldehyde + Hydrogen peroxide + Ammonium  (cytosol)
   Genes: WP_084746060.1

Genes: WP_062147802.1, WP_062143088.1, WP_062146892.1, WP_062147261.1, WP_062151803.1, WP_062144815.1, WP_062143634.1, WP_062145178.1, WP_062144415.1, WP_062146973.1, WP_062149151.1, WP_062144848.1, WP_062145988.1, WP_062142498.1, WP_062144163.1, WP_062145716.1, WP_062146460.1, WP_062148125.1, WP_084746187.1, WP_062148409.1, WP_062146001.1, WP_062147943.1, WP_062148412.1, WP_062143995.1, WP_062149169.1, WP_062142703.1, WP_062145373.1, WP_062150447.1, WP_062146067.1, WP_062151371.1, WP_062149127.1, WP_084746060.1, WP_062149143.1, WP_062146948.1, WP_062145992.1, WP_062145729.1, WP_062147009.1, WP_062149355.1, WP_062150994.1, WP_062145070.1, WP_062150554.1, WP_062145986.1, WP_062150749.1, WP_062145458.1, WP_062146373.1, WP_062146426.1, WP_062151204.1, WP_062145277.1, WP_062145278.1, WP_084745805.1, WP_062143891.1, WP_062143366.1, WP_062147157.1, WP_062146514.1, WP_062145399.1, WP_062147658.1, WP_062151418.1, WP_062150311.1, WP_062147265.1, WP_062148240.1, WP_062148195.1, WP_084745919.1, WP_062143042.1, WP_062150072.1, WP_062150289.1